Peptidyl-diphthamide biosynthesis in Orchesella cincta

Class: Protein modification. Proteins placed by automatic annotation (unreviewed entries).

Member: diphthine--ammonia ligase (EC 6.3.1.14). Genes: Ocin01_14583 (A0A1D2MGI1)
  diphthine-[translation elongation factor 2] + NH4(+) + ATP = diphthamide-[translation elongation factor 2] + AMP + diphosphate + H(+) [RHEA:19753]
Member: diphthine methyl ester synthase (EC 2.1.1.314). Genes: Ocin01_13017 (A0A1D2ML35)
  2-[(3S)-amino-3-carboxypropyl]-L-histidyl-[translation elongation factor 2] + 4 S-adenosyl-L-methionine = diphthine methyl ester-[translation elongation factor 2] + 4 S-adenosyl-L-homocysteine + 3 H(+) [RHEA:42652]
Other members. Genes: Ocin01_08307 (A0A1D2MZ85)
